Thymidylate biosynthesis in Staphylococcus haemolyticus JCSC1435

Genome GCF_000009865.1 (Bacilli); 3 of 7 orthologous groups present.

- Dut, dUTP pyrophosphatase (dUTPase) (COG0756; EC 3.6.1.23): SH_RS11425 (WP_011276624.1, 140 aa)
- ThyA, Thymidylate synthase (COG0207; EC 2.1.1.45): SH_RS07205 (WP_011275774.1, 318 aa)
- Tmk, Thymidylate kinase (COG0125; EC 2.7.4.9): SH_RS12250 (WP_011276779.1, 203 aa)
Not found in this genome: NrdD (COG1328), Dcd (COG0717), Dut2 (COG4508), ThyX (COG1351)
